Organism: Bos taurus
EC: 1.2.4.4

Reactions catalysed:
3-Methyl-1-hydroxybutyl-ThPP + Lipoamide => S-(3-Methylbutanoyl)-dihydrolipoamide-E
3-Methyl-1-hydroxybutyl-ThPP + 2-Methyl-1-hydroxypropyl-ThPP  => Thiamine pyrophosphate
2-Methyl-1-hydroxypropyl-ThPP  => S-(2-Methylpropionyl)-dihydrolipoamide-E
Lipoamide + 2-Methyl-1-hydroxypropyl-ThPP  => S-(2-Methylbutanoyl)-dihydrolipoamide + Thiamine pyrophosphate
Lipoamide => S-(2-Methylpropionyl)-dihydrolipoamide-E

Function:
The branched-chain alpha-keto dehydrogenase complex catalyzes the overall conversion of alpha-keto acids to acyl-CoA and CO(2). It contains multiple copies of three enzymatic components: branched-chain alpha-keto acid decarboxylase (E1), lipoamide acyltransferase (E2) and lipoamide dehydrogenase (E3).

Enzyme or complex: 2-oxoisovalerate dehydrogenase subunit alpha, mitochondrial (BCKDHA, UniProt P11178)